Organism: Saccharomyces cerevisiae S288C

Components:
1. RPS3 (Small ribosomal subunit protein uS3, UniProt P05750)
2. RPS20 (Small ribosomal subunit protein uS10, UniProt P38701)
3. RPS29A (Small ribosomal subunit protein uS14A, UniProt P41057)

Evidence: machine learning method evidence used in automatic assertion (ECO:0008004)

Complex: Predicted complex RPS20-RPS29A-RPS3
Complex Portal accession: CPX-27535